Col13a1
Organism: Rattus norvegicus (translated from human by orthology)
Identifier: A0A0G2K2Q8

Regulation collected from pathway and interaction resources:
1. Fn1 acts on Col13a1 [EMBRACE, Ramilowski2015; PMID 11956183]
2. Nid1 acts on Col13a1 [EMBRACE, Ramilowski2015; PMID 11956183]
3. Nid2 (Nidogen-2) acts on Col13a1 [EMBRACE, Ramilowski2015; PMID 11956183]